D-Glutamine and D-glutamate metabolism in unclassified Blautia (metagenomic species pangenome msp_1137)
Subsystem of Gut microbiome atlas model msp_1137, a genome-scale metabolic model of unclassified Blautia (metagenomic species pangenome msp_1137). It holds 3 reactions.
The model file names no subsystems; reactions are grouped by the subsystem or pathway that their identifiers have in BiGG, VMH, KEGG or MetaCyc, so a group may be only a fragment of its pathway.

reaction | equation | compartment | EC | gene rule | PMID
rxn00193: L-Glutamate racemase | L-Glutamate <=> D-Glutamate | cytosol | 5.1.1.3 | - | -
rxn02008: UDP-N-acetylmuramoyl-L-alanine:D-glutamate ligase(ADP-forming) | ATP + D-Glutamate + UDP-N-acetylmuramoyl-L-alanine => ADP + Phosphate + H+ + UDP-N-acetylmuramoyl-L-alanyl-D-glutamate | cytosol | 6.3.2.9 | - | -
rxn02286: UDP-N-acetylmuramate:L-alanine ligase (ADP-forming) | ATP + L-Alanine + UDP-MurNAc => ADP + Phosphate + H+ + UDP-N-acetylmuramoyl-L-alanine | cytosol | 6.3.2.8 | - | -